A KEGG organism pathway
Organism: Candidatus Accumulibacter phosphatis (Prokaryotes > Bacteria > Betaproteobacteria > Accumulibacter)
Projected from a reference pathway through KEGG orthologs, so not all of it need apply to this organism.

[Reaction sequence 1]
Step 1: L-Aspartate => 4-Phospho-L-aspartate. ATP + L-Aspartate <=> ADP + 4-Phospho-L-aspartate (R00480, EC 2.7.2.4). Catalysed by aspartate kinase: CAP2UW1_4097.
Step 2: 4-Phospho-L-aspartate => L-Aspartate 4-semialdehyde. L-Aspartate 4-semialdehyde + Orthophosphate + NADP+ <=> 4-Phospho-L-aspartate + NADPH + H+ (R02291, EC 1.2.1.11). Catalysed by aspartate-semialdehyde dehydrogenase: CAP2UW1_1224.
Step 3: L-Aspartate 4-semialdehyde => (2S,4S)-4-Hydroxy-2,3,4,5-tetrahydrodipicolinate. L-Aspartate 4-semialdehyde + Pyruvate <=> (2S,4S)-4-Hydroxy-2,3,4,5-tetrahydrodipicolinate + H2O (R10147, EC 4.3.3.7). Catalysed by 4-hydroxy-tetrahydrodipicolinate synthase: CAP2UW1_1372.
Step 4: (2S,4S)-4-Hydroxy-2,3,4,5-tetrahydrodipicolinate => 2,3,4,5-Tetrahydrodipicolinate. 2,3,4,5-Tetrahydrodipicolinate + NAD+ + H2O <=> (2S,4S)-4-Hydroxy-2,3,4,5-tetrahydrodipicolinate + NADH + H+ (R04198, EC 1.17.1.8). Catalysed by 4-hydroxy-tetrahydrodipicolinate reductase: CAP2UW1_3738. Alternatively: 2,3,4,5-Tetrahydrodipicolinate + NADP+ + H2O <=> (2S,4S)-4-Hydroxy-2,3,4,5-tetrahydrodipicolinate + NADPH + H+ (R04199, EC 1.17.1.8). Catalysed by 4-hydroxy-tetrahydrodipicolinate reductase: CAP2UW1_3738.
Step 5: 2,3,4,5-Tetrahydrodipicolinate => N-Succinyl-2-L-amino-6-oxoheptanedioate. Succinyl-CoA + 2,3,4,5-Tetrahydrodipicolinate + H2O <=> CoA + N-Succinyl-2-L-amino-6-oxoheptanedioate (R04365, EC 2.3.1.117). Catalysed by 2,3,4,5-tetrahydropyridine-2,6-dicarboxylate N-succinyltransferase: CAP2UW1_3636.
Step 6: N-Succinyl-2-L-amino-6-oxoheptanedioate <=> N-Succinyl-LL-2,6-diaminoheptanedioate. N-Succinyl-LL-2,6-diaminoheptanedioate + 2-Oxoglutarate <=> N-Succinyl-2-L-amino-6-oxoheptanedioate + L-Glutamate (R04475, EC 2.6.1.17). Catalysed by acetylornithine/N-succinyldiaminopimelate aminotransferase: CAP2UW1_3085; N-succinyldiaminopimelate aminotransferase: CAP2UW1_3635.
Step 7: N-Succinyl-LL-2,6-diaminoheptanedioate => LL-2,6-Diaminoheptanedioate. N-Succinyl-LL-2,6-diaminoheptanedioate + H2O <=> Succinate + LL-2,6-Diaminoheptanedioate (R02734, EC 3.5.1.18). Catalysed by succinyl-diaminopimelate desuccinylase: CAP2UW1_3638.
Step 8: LL-2,6-Diaminoheptanedioate <=> meso-2,6-Diaminoheptanedioate (R02735, EC 5.1.1.7). Catalysed by diaminopimelate epimerase: CAP2UW1_4173.
Step 9: meso-2,6-Diaminoheptanedioate => L-Lysine. meso-2,6-Diaminoheptanedioate <=> L-Lysine + CO2 (R00451, EC 4.1.1.20). Catalysed by diaminopimelate decarboxylase: CAP2UW1_1625, CAP2UW1_0409.

[Further reactions]
* UDP-N-acetylmuramoyl-L-alanyl-gamma-D-glutamyl-meso-2,6-diaminopimelate => UDP-N-acetylmuramoyl-L-alanyl-D-glutamyl-6-carboxy-L-lysyl-D-alanyl-D-alanine. ATP + UDP-N-acetylmuramoyl-L-alanyl-gamma-D-glutamyl-meso-2,6-diaminopimelate + D-Alanyl-D-alanine <=> ADP + Orthophosphate + UDP-N-acetylmuramoyl-L-alanyl-D-glutamyl-6-carboxy-L-lysyl-D-alanyl-D-alanine (R04617, EC 6.3.2.10). Catalysed by UDP-N-acetylmuramoyl-tripeptide--D-alanyl-D-alanine ligase: CAP2UW1_0575.
* L-Homoserine <=> L-Aspartate 4-semialdehyde. L-Homoserine + NAD+ <=> L-Aspartate 4-semialdehyde + NADH + H+ (R01773, EC 1.1.1.3). Catalysed by homoserine dehydrogenase: CAP2UW1_0892.
* L-Homoserine <=> L-Aspartate 4-semialdehyde. L-Homoserine + NADP+ <=> L-Aspartate 4-semialdehyde + NADPH + H+ (R01775, EC 1.1.1.3). Catalysed by homoserine dehydrogenase: CAP2UW1_0892.

[Compounds on the reference map, across all species]
Acetyl-CoA; 2-Oxoglutarate; L-Lysine; L-Aspartate; L-Homoserine; 2-Oxoadipate; L-Aspartate 4-semialdehyde; N6-(L-1,3-Dicarboxypropyl)-L-lysine; LL-2,6-Diaminoheptanedioate; meso-2,6-Diaminoheptanedioate; L-2-Aminoadipate; (R)-2-Hydroxybutane-1,2,4-tricarboxylate; 4-Phospho-L-aspartate; L-2-Amino-6-oxoheptanedioate; 2,3,4,5-Tetrahydrodipicolinate; (Z)-But-1-ene-1,2,4-tricarboxylate; L-2-Aminoadipate 6-semialdehyde; N6-Acetyl-LL-2,6-diaminoheptanedioate; N-Succinyl-LL-2,6-diaminoheptanedioate; N-Succinyl-2-L-amino-6-oxoheptanedioate; UDP-N-acetylmuramoyl-L-alanyl-gamma-D-glutamyl-meso-2,6-diaminopimelate; UDP-N-acetylmuramoyl-L-alanyl-D-glutamyl-6-carboxy-L-lysyl-D-alanyl-D-alanine; alpha-Aminoadipoyl-S-acyl enzyme; N-Acetyl-L-2-amino-6-oxopimelate; L-2-Aminoadipate adenylate; Homoisocitrate; L-Pyrrolysine; LysW-gamma-L-alpha-aminoadipate; LysW-gamma-L-alpha-aminoadipyl 6-phosphate; LysW-gamma-L-alpha-aminoadipate 6-semialdehyde; LysW-gamma-L-lysine; (2S,4S)-4-Hydroxy-2,3,4,5-tetrahydrodipicolinate; (2R,3R)-3-Methylornithine; (2R,3R)-3-Methylornithinyl-N6-lysine; (2R,3R)-3-Methylglutamyl-5-semialdehyde-N6-lysine

This pathway is Lysine biosynthesis - Candidatus Accumulibacter phosphatis.
KEGG pathway app00300
Class: Metabolism > Amino acid metabolism

[Modules complete in this genome]
* Lysine biosynthesis, succinyl-DAP pathway, aspartate => lysine (M00016)

[Related pathways]
* Glycolysis / Gluconeogenesis; Citrate cycle (TCA cycle); Alanine, aspartate and glutamate metabolism; Glycine, serine and threonine metabolism; Lysine degradation; Peptidoglycan biosynthesis; Pyruvate metabolism
